Organism: Megasphaera elsdenii DSM 20460. Proteins placed by automatic annotation (unreviewed entries).

Sub-pathway: XMP from IMP
Step 1 of 1: IMP dehydrogenase (EC 1.1.1.205). Genes: guaB (MELS_0023, G0VQJ0)
  IMP + NAD(+) + H2O = XMP + NADH + H(+) [RHEA:11708]

Pathway: XMP biosynthesis via de novo pathway (purine metabolism) in Megasphaera elsdenii DSM 20460.
